Lacto-N-neotetraose biosynthesis in Paraburkholderia dioscoreae

Class: Glycan metabolism. Proteins placed by automatic annotation (unreviewed entries).

Other members. Genes: PDMSB3_0847 (A0A5Q4YVM7)
